A KEGG organism pathway
Organism: Phaeobacter porticola (Prokaryotes > Bacteria > Alphaproteobacteria > Phaeobacter)
Genes are placed on KEGG's reference pathway by orthology. The organism may not use every step.

Reactions:
3-Hydroxy-3-(4-methylpent-3-en-1-yl)glutaryl-CoA => 7-Methyl-3-oxo-6-octenoyl-CoA. 3-Hydroxy-3-(4-methylpent-3-en-1-yl)glutaryl-CoA <=> 7-Methyl-3-oxo-6-octenoyl-CoA + Acetate (R08090, EC 4.1.3.4). Catalysed by hydroxymethylglutaryl-CoA lyase: PhaeoP97_01005.
7-Methyl-3-oxo-6-octenoyl-CoA => 5-Methylhex-4-enoyl-CoA. 7-Methyl-3-oxo-6-octenoyl-CoA + CoA <=> 5-Methylhex-4-enoyl-CoA + Acetyl-CoA (R08091, EC 2.3.1.16). Catalysed by acetyl-CoA acyltransferase: fadA1 (PhaeoP97_02944).
(2E)-5-Methylhexa-2,4-dienoyl-CoA => 3-Hydroxy-5-methylhex-4-enoyl-CoA. (2E)-5-Methylhexa-2,4-dienoyl-CoA + H2O <=> 3-Hydroxy-5-methylhex-4-enoyl-CoA (R08093, EC 4.2.1.17). Catalysed by 3-hydroxyacyl-CoA dehydrogenase / enoyl-CoA hydratase / 3-hydroxybutyryl-CoA epimerase: fadJ (PhaeoP97_01199).
3-Hydroxy-5-methylhex-4-enoyl-CoA => 5-Methyl-3-oxo-4-hexenoyl-CoA. 3-Hydroxy-5-methylhex-4-enoyl-CoA + NAD+ <=> 5-Methyl-3-oxo-4-hexenoyl-CoA + NADH + H+ (R08094, EC 1.1.1.35). Catalysed by 3-hydroxyacyl-CoA dehydrogenase / enoyl-CoA hydratase / 3-hydroxybutyryl-CoA epimerase: fadJ.
5-Methyl-3-oxo-4-hexenoyl-CoA => 3-Methylcrotonyl-CoA. 5-Methyl-3-oxo-4-hexenoyl-CoA + CoA <=> 3-Methylcrotonyl-CoA + Acetyl-CoA (R08095, EC 2.3.1.16). Catalysed by acetyl-CoA acyltransferase: fadA1.
cis-2-Methyl-5-isopropylhexa-2,5-dienoyl-CoA => 3-Hydroxy-2,6-dimethyl-5-methylene-heptanoyl-CoA. cis-2-Methyl-5-isopropylhexa-2,5-dienoyl-CoA + H2O <=> 3-Hydroxy-2,6-dimethyl-5-methylene-heptanoyl-CoA (R06411, EC 4.2.1.17). Catalysed by 3-hydroxyacyl-CoA dehydrogenase / enoyl-CoA hydratase / 3-hydroxybutyryl-CoA epimerase: fadJ.
trans-2-Methyl-5-isopropylhexa-2,5-dienoyl-CoA => 3-Hydroxy-2,6-dimethyl-5-methylene-heptanoyl-CoA. trans-2-Methyl-5-isopropylhexa-2,5-dienoyl-CoA + H2O <=> 3-Hydroxy-2,6-dimethyl-5-methylene-heptanoyl-CoA (R06412, EC 4.2.1.17). Catalysed by 3-hydroxyacyl-CoA dehydrogenase / enoyl-CoA hydratase / 3-hydroxybutyryl-CoA epimerase: fadJ.

Name of this pathway: Pinene, camphor and geraniol degradation - Phaeobacter porticola
KEGG pathway php00907
Class: Metabolism > Metabolism of terpenoids and polyketides
